Organism: Beta vulgaris subsp. vulgaris
Source: MapMan bin assignment (MapMan store resource 534)

Oxidoreductase (1):
bv5_111100_tepp

Isomerase (1):
bv5_112450_ffqn

Isomerase (1):
bv9_216950_exsy

MapMan bin: Protein modification > cysteine disulfide formation > chloroplast
Identifier: 18.12.2
Parent bin: Protein modification > cysteine disulfide formation
Child terms with annotated genes: Protein modification > cysteine disulfide formation > chloroplast > thiol-disulfide oxidoreductase (LTO1) (1); Protein modification > cysteine disulfide formation > chloroplast > protein disulfide isomerase (LQY1) (1); Protein modification > cysteine disulfide formation > chloroplast > protein disulfide isomerase (SCO2/CYO1) (1)
